Organism: Rhizobium sophorae. Proteins placed by automatic annotation (unreviewed entries).

Sub-pathway: FAD from FMN
Step 1 of 1: FAD synthase (EC 2.7.7.2); riboflavin kinase (EC 2.7.1.26). Genes: G9X64_24260 (A0A7Y3SAD6)
  FMN + ATP + H(+) = FAD + diphosphate [RHEA:17237]
  riboflavin + ATP = FMN + ADP + H(+) [RHEA:14357]

Pathway: FAD biosynthesis (cofactor biosynthesis) in Rhizobium sophorae.
